L-phenylalanine biosynthesis in Staphylococcus epidermidis RP62A

Class: Amino-acid biosynthesis. Proteins placed by automatic annotation (unreviewed entries).

Sub-pathway: phenylpyruvate from prephenate
Step 1 of 1: prephenate dehydratase (EC 4.2.1.51). Genes: pheA (SERP1452, Q5HN20)
  prephenate + H(+) = 3-phenylpyruvate + CO2 + H2O [RHEA:21648]
